Organism: Roseicyclus mahoneyensis. Proteins placed by automatic annotation (unreviewed entries).

Member: tRNA (guanine(46)-N(7))-methyltransferase (EC 2.1.1.33). Genes: trmB (C7455_11135, A0A316GCP1)
  guanosine(46) in tRNA + S-adenosyl-L-methionine = N(7)-methylguanosine(46) in tRNA + S-adenosyl-L-homocysteine [RHEA:42708]

Pathway: N(7)-methylguanine-tRNA biosynthesis (trna modification) in Roseicyclus mahoneyensis.
